Pathway: Collecting duct acid secretion - Monodelphis domestica (gray short-tailed opossum)
KEGG pathway mdo04966
Organism: Monodelphis domestica (gray short-tailed opossum) (Eukaryotes > Animals > Mammals > Didelphimorphia)
Derived from the reference map by orthology, which does not show that the pathway is active here.
Class: Organismal Systems > Excretory system

Genes:
  ATP4A (100013166): ATPase H+/K+ transporting alpha subunit [K01542; EC 7.2.2.19]
  ATP4B (100016220): ATPase H+/K+ transporting beta subunit [K01543; EC 7.2.2.19]
  ATP6V1A (100011348): ATPase H+ transporting V1 subunit [K02145; EC 7.1.2.2]
  ATP6V0D1 (100015943): ATPase H+ transporting V0 subunit d1 [K02146]
  ATP6V0D2 (100029051): ATPase H+ transporting V0 subunit d2 [K02146]
  ATP6V1B2 (100033071): ATPase H+ transporting V1 subunit B2 [K02147]
  ATP6V1B1 (103106012): ATPase H+ transporting V1 subunit B1 [K02147]
  100022215: V-type proton ATPase subunit [K02148]
  ATP6V1C1 (100023892): ATPase H+ transporting V1 subunit C1 [K02148]
  ATP6V1C2 (100031954): ATPase H+ transporting V1 subunit C2 [K02148]
  ATP6V1D (100023064): ATPase H+ transporting V1 subunit [K02149]
  100024773: V-type proton ATPase subunit D-like [K02149]
  ATP6V1E1 (100017871): ATPase H+ transporting V1 subunit E1 [K02150]
  ATP6V1F (100019379): ATPase H+ transporting V1 subunit F [K02151]
  ATP6V1G1 (100012309): ATPase H+ transporting V1 subunit G1 [K02152]
  ATP6V1G2 (100022981): ATPase H+ transporting V1 subunit G2 [K02152]
  ATP6V1G3 (100026872): ATPase H+ transporting V1 subunit G3 [K02152]
  103094341: V-type proton ATPase subunit G 1-like [K02152]
  ATP6V0E2 (100014094): ATPase H+ transporting V0 subunit e2 [K02153]
  ATP6V0E1 (100031283): ATPase H+ transporting V0 subunit e1 [K02153]
  ATP6V0A1 (100011213): ATPase H+ transporting V0 subunit a1 [K02154]
  TCIRG1 (100013156): T-cell immune regulator 1, ATPase H+ transporting V0 subunit a3 [K02154]
  ATP6V0A4 (100017370): ATPase H+ transporting V0 subunit a4 [K02154]
  ATP6V0A2 (103101820): ATPase H+ transporting V0 subunit a2 [K02154]
  ATP6V0C (100014289): ATPase H+ transporting V0 subunit c [K02155]
  100018100: V-type proton ATPase 16 kDa proteolipid subunit-like [K02155]
  100020212: V-type proton ATPase 16 kDa proteolipid subunit-like [K02155]
  SLC4A1 (100023106): solute carrier family 4 member 1 (Diego blood group) [K06573]
  SLC12A7 (100015035): solute carrier family 12 (potassium/chloride transporter), member 7 [K13627]
  CA2 (100025850): carbonic anhydrase 2 [K18245; EC 4.2.1.1]
